Organism: Cryptosporidium muris RN66. Proteins placed by automatic annotation (unreviewed entries).

Sub-pathway: CTP from UDP
Step 2 of 2: CTP synthase (glutamine hydrolyzing) (EC 6.3.4.2). Genes: CMU_040120 (B6A9Q2)
  UTP + L-glutamine + ATP + H2O = CTP + L-glutamate + ADP + phosphate + 2 H(+) [RHEA:26426]

Pathway: CTP biosynthesis via de novo pathway (pyrimidine metabolism) in Cryptosporidium muris RN66.
